Predicted complex ANKRD54-BTK
Organism: Homo sapiens
Complex Portal accession: CPX-15485

Components:
- BTK (Tyrosine-protein kinase BTK, UniProt Q06187)
- ANKRD54 (Ankyrin repeat domain-containing protein 54, UniProt Q6NXT1)

hu.MAP: huMAP3_01274.1
Evidence: machine learning method evidence used in automatic assertion (ECO:0008004)